AMP biosynthesis via salvage pathway in Corynebacterium yudongzhengii

Class: Purine metabolism. Proteins placed by automatic annotation (unreviewed entries).

Sub-pathway: AMP from ADP
Step 1 of 1: adenylate kinase (EC 2.7.4.3). Genes: adk (DF222_00725, A0A2U1TA60)
  AMP + ATP = 2 ADP [RHEA:12973]

Sub-pathway: AMP from adenine
Step 1 of 1: adenine phosphoribosyltransferase (EC 2.4.2.7). Genes: apt (DF222_10925, A0A2U1T468)
  AMP + diphosphate = 5-phospho-alpha-D-ribose 1-diphosphate + adenine [RHEA:16609]
